Carbohydrate-active enzymes of one genome, by CAZy family (locus or protein name [GenBank protein]).
Glycoside Hydrolases (GH) in 62 proteins; GlycosylTransferases (GT) in 29 proteins; Polysaccharide Lyases (PL) in 2 proteins; Carbohydrate Esterases (CE) in 4 proteins; Auxiliary Activitys (AA) in 1 proteins; Carbohydrate-Binding Modules (CBM) in 8 proteins

GH1 (9): DTO64_05105 [AXG87979.1]; DTO64_15025 [AXG89803.1]; DTO64_01275 [AXG87281.1]; DTO64_03090 [AXG87599.1]; DTO64_01375 [AXG87299.1]; DTO64_01280 [AXG87282.1]; DTO64_06335 [AXG88193.1]; DTO64_12060 [AXG89247.1]; DTO64_07785 [AXG88463.1]
GH2 (1): DTO64_12895 [AXG89408.1]
GH3 (1): DTO64_06310 [AXG88189.1]
GH4 (1): DTO64_07160 [AXG88347.1]
GH13 (4): DTO64_14350 [AXG89674.1]; DTO64_07765 [AXG88460.1]; DTO64_06840 [AXG88286.1]; DTO64_06845 [AXG88287.1]
GH18 (2): DTO64_01490 [AXG87318.1]; DTO64_13640 [AXG89546.1]
GH18+GH20 (1): DTO64_00520 [AXG87169.1]
GH23 (4): DTO64_09025 [AXG88691.1]; DTO64_15795 [AXG89938.1]; DTO64_10750 [AXG89007.1]; DTO64_07365 [AXG88384.1]
GH25 (2): DTO64_10225 [AXG88909.1]; DTO64_09800 [AXG90042.1]
GH25+CBM50+CBM50 (3): DTO64_02990 [AXG87581.1]; DTO64_13345 [AXG89492.1]; DTO64_04810 [AXG87923.1]
GH31 (2): DTO64_14355 [AXG89675.1]; DTO64_14375 [AXG89679.1]
GH32 (2): DTO64_07770 [AXG90028.1]; DTO64_16485 [AXG90183.1]
GH35 (2): DTO64_08755 [AXG88647.1]; DTO64_03780 [AXG87726.1]
GH38 (1): DTO64_08290 [AXG88560.1]
GH63 (1): DTO64_00330 [AXG87137.1]
GH65 (1): DTO64_04490 [AXG87862.1]
GH73 (4): DTO64_02205 [AXG87442.1]; DTO64_01035 [AXG87263.1]; DTO64_10925 [AXG89040.1]; DTO64_12215 [AXG89278.1]
GH73+CBM50 (1): DTO64_07680 [AXG88445.1]
GH73+CBM50+CBM50+CBM50+CBM50+CBM50+CBM50 (1): DTO64_03710 [AXG87713.1]
GH88 (3): DTO64_10520 [AXG88966.1]; DTO64_10720 [AXG89001.1]; DTO64_03775 [AXG87725.1]
GH92 (1): DTO64_10425 [AXG88948.1]
GH94 (1): DTO64_06315 [AXG88190.1]
GH101 (1): DTO64_08730 [AXG88642.1]
GH105 (1): DTO64_01825 [AXG87376.1]
GH125 (1): DTO64_08295 [AXG88561.1]
GH126 (1): DTO64_04125 [AXG90005.1]
GH136 (1): DTO64_10490 [AXG88960.1]
GH154 (2): DTO64_03760 [AXG87722.1]; DTO64_10525 [AXG88967.1]
GH170 (3): DTO64_11260 [AXG89103.1]; DTO64_07440 [AXG88398.1]; DTO64_03895 [AXG87749.1]
GHnc (2): DTO64_02960 [AXG89996.1]; DTO64_16700 [AXG90219.1]
GT2 (12): DTO64_10185 [AXG88901.1]; DTO64_11400 [AXG89130.1]; DTO64_16390 [AXG90162.1]; DTO64_10220 [AXG88908.1]; DTO64_10310 [AXG88926.1]; DTO64_13885 [AXG89586.1]; DTO64_10230 [AXG88910.1]; DTO64_10320 [AXG88928.1]; DTO64_10255 [AXG88915.1]; DTO64_11535 [AXG89155.1]; DTO64_04140 [AXG87795.1]; DTO64_10285 [AXG88921.1]
GT2+GT2 (2): DTO64_11530 [AXG89154.1]; DTO64_10250 [AXG88914.1]
GT4 (2): DTO64_13765 [AXG89571.1]; DTO64_13770 [AXG89572.1]
GT8 (2): DTO64_08785 [AXG88653.1]; DTO64_08780 [AXG88652.1]
GT14 (1): DTO64_10205 [AXG88905.1]
GT26 (1): DTO64_05990 [AXG88125.1]
GT28 (1): DTO64_04980 (MurG) [AXG87954.1]
GT51 (3): DTO64_08455 [AXG88592.1]; DTO64_03135 [AXG87608.1]; DTO64_05860 [AXG88101.1]
GT119 (4): DTO64_11365 [AXG89123.1]; DTO64_06615 [AXG88248.1]; DTO64_11590 [AXG89165.1]; DTO64_06620 [AXG88249.1]
GTnc (1): DTO64_10315 [AXG88927.1]
PL8 (1): DTO64_03805 [AXG87731.1]
PL12 (1): DTO64_10700 [AXG88997.1]
CE4 (2): DTO64_08835 [AXG88663.1]; DTO64_02490 [AXG87490.1]
CE7 (1): DTO64_06300 [AXG88187.1]
CE9 (1): DTO64_06710 (NagA) [AXG88264.1]
AA10 (1): DTO64_01495 [AXG87319.1]
CBM34+GH13 (1): DTO64_06835 [AXG88285.1]
CBM50 (2): DTO64_11505 [AXG89149.1]; DTO64_01900 [AXG87387.1]

Name of this entry: Enterococcus faecalis TY1.